Pathway: Phosphotransferase system (PTS) - Gordonia sihwensis
KEGG pathway gsi02060
Organism: Gordonia sihwensis (Prokaryotes > Bacteria > Actinomycetota > Gordonia)
Genes are placed on KEGG's reference pathway by orthology. The organism may not use every step.
Class: Environmental Information Processing > Membrane transport

## Interactions and regulation (reference wiring, genes placed by orthology)
* P5P27_08115 [ptsI] activates P5P27_08095 [ptsH] by phosphorylation.
* P5P27_08095 [ptsH] activates nagE by phosphorylation.
* nagE is linked to N-Acetyl-D-glucosamine 6-phosphate (relation type not given).
* P5P27_08095 [ptsH] activates P5P27_08100 [fruA] by phosphorylation.
* P5P27_08105 [fruK] is linked to beta-D-Fructose 1,6-bisphosphate (relation type not given).
* N-Acetyl-D-glucosamine is linked to nagE (relation type not given).

## Genes
* P5P27_08115: PEP-utilizing enzyme [K08483; EC 2.7.3.9]
* P5P27_08095: HPr family phosphocarrier protein [K02784]
* nagE (P5P27_04010): N-acetylglucosamine-specific PTS transporter subunit IIBC [K02804; EC 2.7.1.193]
* P5P27_08100: fructose-specific PTS transporter subunit EIIC [K02770; EC 2.7.1.202]
* P5P27_08105: hexose kinase [K00882; EC 2.7.1.56]
